Pentose phosphate pathway in Actinomadura physcomitrii

Class: Carbohydrate degradation. Proteins placed by automatic annotation (unreviewed entries).

Sub-pathway: D-glyceraldehyde 3-phosphate and beta-D-fructose 6-phosphate from D-ribose 5-phosphate and D-xylulose 5-phosphate (non-oxidative stage)
Step 2 of 3: transaldolase (EC 2.2.1.2). Genes: tal (F8568_008240, A0A6I4M3R4)
  D-sedoheptulose 7-phosphate + D-glyceraldehyde 3-phosphate = D-erythrose 4-phosphate + beta-D-fructose 6-phosphate [RHEA:17053]

Sub-pathway: D-ribulose 5-phosphate from D-glucose 6-phosphate (oxidative stage)
Step 1 of 3: glucose-6-phosphate dehydrogenase (NADP(+)) (EC 1.1.1.49); glucose-6-phosphate dehydrogenase [NAD(P)(+)] (EC 1.1.1.363). Genes: zwf (F8568_008220, A0A6I4MCJ1)
  D-glucose 6-phosphate + NADP(+) = 6-phospho-D-glucono-1,5-lactone + NADPH + H(+) [RHEA:15841]
Step 2 of 3: 6-phosphogluconolactonase (EC 3.1.1.31). Genes: pgl (F8568_008210, A0A6I4M8E1)
  6-phospho-D-glucono-1,5-lactone + H2O = 6-phospho-D-gluconate + H(+) [RHEA:12556]
Step 3 of 3: phosphogluconate dehydrogenase (NADP(+)-dependent, decarboxylating) (EC 1.1.1.44). Genes: gndA (F8568_032655, A0A6I4MGW8)
  6-phospho-D-gluconate + NADP(+) = D-ribulose 5-phosphate + CO2 + NADPH [RHEA:10116]
